One subsystem of EMBL GEMs Microvirga vignae BR3299, a genome-scale metabolic model of Microvirga vignae BR3299: 29 reactions and 8 genes.
The model file names no subsystems; reactions are grouped by the subsystem or pathway that their identifiers have in BiGG, VMH, KEGG or MetaCyc, so a group may be only a fragment of its pathway.

1. Ketogluconate transport via diffusion  extracellular to periplasm
   2-Dehydro-D-gluconate [extracellular space] ⇌ 2-Dehydro-D-gluconate [periplasm]

2. 3-methylbutanoic acid transport via diffusion (extracellular to periplasm)
   3-Methylbutanoic acid [extracellular space] ⇌ 3-Methylbutanoic acid [periplasm]
   Genes: WP_047189208.1 or WP_084730793.1

3. 4-hydroxybenzaldehyde transport via diffusion (extracellular to periplasm)
   4-Hydroxybenzaldehyde [extracellular space] ⇌ 4-Hydroxybenzaldehyde [periplasm]
   Genes: WP_047189208.1 or WP_084730793.1

4. 4-Hydroxybenzoate transport (extracellular)
   4-Hydroxybenzoate [extracellular space] ⇌ 4-Hydroxybenzoate [periplasm]
   Genes: WP_047189208.1 or WP_084730793.1

5. Adenosine transport via diffusion (extracellular to periplasm)
   Adenosine [extracellular space] ⇌ Adenosine [periplasm]

6. Arsenate transporter (extracellular to periplasm)
   Arsenate [extracellular space] ⇌ Arsenate [periplasm]
   Genes: WP_047189208.1 or WP_084730793.1

7. Butanol transport via diffusion (extracellular to periplasm)
   Butanol [extracellular space] ⇌ Butanol [periplasm]
   Genes: WP_047189208.1 or WP_084730793.1

8. Benzoate transport via diffusion (extracellular to periplasm)
   Benzoate [extracellular space] ⇌ Benzoate [periplasm]
   Genes: WP_047189208.1 or WP_084730793.1

9. Cromate transport via diffusion (extracellular to periplasm)
   Chromate [extracellular space] ⇌ Chromate [periplasm]
   Genes: WP_047189208.1 or WP_084730793.1

10. Fatty acid (dodecanoate) transport via facilitated irreversible diffusion (extracellular to periplasm)
   Dodecanoate (n-C12:0) [extracellular space] → Dodecanoate (n-C12:0) [periplasm]
   Genes: WP_084731262.1

11. Fe-enterobactin transport via ton system (extracellular)
   Fe-enterobactin [extracellular space] + H+ [periplasm] → H+ [cytosol] + Fe-enterobactin [periplasm]

12. Guanine transport via diffusion (extracellular to periplasm)
   Guanine [extracellular space] ⇌ Guanine [periplasm]
   Genes: WP_047189208.1 or WP_084730793.1

13. Hexadecanoate transport via facilitated irreversible diffusion (extracellular to periplasm)
   Hexadecanoate (n-C16:0) [extracellular space] → Hexadecanoate (n-C16:0) [periplasm]
   Genes: WP_084731262.1

14. Hexadecenoate transport via facilitated irreversible diffusion (extracellular to periplasm)
   Hexadecenoate (n-C16:1) [extracellular space] → Hexadecenoate (n-C16:1) [periplasm]
   Genes: WP_084731262.1

15. 4-hydroxyphenylacetate transport via diffusion (extracellular to periplasm)
   4-Hydroxyphenylacetate [extracellular space] ⇌ 4-Hydroxyphenylacetate [periplasm]
   Genes: WP_047187054.1

16. L-cysteate transport via ABC system  (extracellular to periplasm)
   L-Cysteate [extracellular space] ⇌ L-Cysteate [periplasm]
   Genes: WP_047189208.1 or WP_084730793.1

17. Octadecanoate transport via facilitated irreversible diffusion (extracellular to periplasm)
   Octadecanoate (n-C18:0) [extracellular space] → Octadecanoate (n-C18:0) [periplasm]
   Genes: WP_084731262.1

18. Octadecenoate (n-C18:1) transport via facilitated irreversible diffusion (extracellular to periplasm)
   Octadecenoate (n-C18:1) [extracellular space] → Octadecenoate (n-C18:1) [periplasm]
   Genes: WP_084731262.1

19. Oxalate:Formate antiporter (extracellular to periplasm)
   Oxalate [extracellular space] ⇌ Oxalate [periplasm]
   Genes: WP_047189208.1 or WP_084730793.1

20. Salmochelin S4 Fe III transport via ton system extracellular
   H+ [periplasm] + Salmochelin-S4-Fe-III [extracellular space] → H+ [cytosol] + Salmochelin-S4-Fe-III [periplasm]

21. Toluene  outer membrane porin transport
   Toluene [extracellular space] ⇌ Toluene [periplasm]
   Genes: WP_047189208.1 or WP_084730793.1

22. Tetradecanoate transport via facilitated irreversible diffusion (extracellular to periplasm)
   Tetradecanoate (n-C14:0) [extracellular space] → Tetradecanoate (n-C14:0) [periplasm]
   Genes: WP_084731262.1

23. Tetradecenoate transport via facilitated irreversible diffusion (extracellular to periplasm)
   Tetradecenoate (n-C14:1) [extracellular space] → Tetradecenoate (n-C14:1) [periplasm]
   Genes: WP_084731262.1

24. Uridine transport via diffusion (extracellular to periplasm)
   Uridine [extracellular space] ⇌ Uridine [periplasm]

25. Vanillin transport via diffusion  extracellular to periplasm
   Vanillin [extracellular space] ⇌ Vanillin [periplasm]

26. Novobiocin transport via diffusion (extracellular to periplasm)
   Novobiocin [extracellular space] ⇌ Novobiocin [periplasm]
   Genes: none (spontaneous)

27. Novobiocin transport via TolC system
   H+ [periplasm] + Novobiocin [periplasm] → H+ [cytosol] + Novobiocin [extracellular space]
   Genes: (WP_047188493.1 and WP_047188531.1 and WP_047192241.1) or (WP_047188531.1 and WP_047192217.1 and WP_047192241.1)

28. Rifampin transport via diffusion (extracellular to periplasm)
   Rifampin [extracellular space] ⇌ Rifampin [periplasm]
   Genes: none (spontaneous)

29. Rifampin transport via TolC system
   H+ [periplasm] + Rifampin [periplasm] → H+ [cytosol] + Rifampin [extracellular space]
   Genes: (WP_047188493.1 and WP_047188531.1 and WP_047192241.1) or (WP_047188531.1 and WP_047192217.1 and WP_047192241.1)

Genes: WP_047189208.1, WP_084730793.1, WP_084731262.1, WP_047187054.1, WP_047188493.1, WP_047188531.1, WP_047192241.1, WP_047192217.1

Subsystem: Transport, Outer Membrane